A KEGG organism pathway
Organism: Glaciecola sp. 4H-3-7+YE-5 (Prokaryotes > Bacteria > other Gammaproteobacteria > Glaciecola)
Genes are placed on KEGG's reference pathway by orthology. The organism may not use every step.

Reactions
  3-Oxo-OPC8-CoA => OPC6-CoA. OPC6-CoA + Acetyl-CoA <=> CoA + 3-Oxo-OPC8-CoA (R07891, EC 2.3.1.16). Catalysed by acetyl-CoA acyltransferase: Glaag_0393, Glaag_2028, Glaag_2669, Glaag_4106.
  3-Oxo-OPC6-CoA => OPC4-CoA. OPC4-CoA + Acetyl-CoA <=> CoA + 3-Oxo-OPC6-CoA (R07895, EC 2.3.1.16). Catalysed by acetyl-CoA acyltransferase: Glaag_0393, Glaag_2028, Glaag_2669, Glaag_4106.
  3-Oxo-OPC4-CoA => (+)-7-Isojasmonic acid CoA. (+)-7-Isojasmonic acid CoA + Acetyl-CoA <=> CoA + 3-Oxo-OPC4-CoA (R07899, EC 2.3.1.16). Catalysed by acetyl-CoA acyltransferase: Glaag_0393, Glaag_2028, Glaag_2669, Glaag_4106.
  Phosphatidylcholine => (9Z,12Z,15Z)-Octadecatrienoic acid. Phosphatidylcholine + H2O <=> 1-Acyl-sn-glycero-3-phosphocholine + (9Z,12Z,15Z)-Octadecatrienoic acid (R07859, EC 3.1.1.4). Catalysed by phospholipase A1/A2: Glaag_2180.
  Phosphatidylcholine => (9Z,12Z,15Z)-Octadecatrienoic acid. Phosphatidylcholine + H2O <=> 2-Acyl-sn-glycero-3-phosphocholine + (9Z,12Z,15Z)-Octadecatrienoic acid (R07860, EC 3.1.1.32). Catalysed by phospholipase A1/A2: Glaag_2180.

Compounds on the reference map, across all species
Phosphatidylcholine; (9S,13S,15Z)-12-Oxophyto-10,15-dienoate; (9Z,15Z)-(13S)-12,13-Epoxyoctadeca-9,11,15-trienoic acid; (9S,13S,15Z)-12-Oxo-10,11-dihydrophyto-15-enoate; 13(S)-HPOT; (9Z,12Z,15Z)-Octadecatrienoic acid; (-)-Jasmonic acid; 3-Hexenol; Methyl jasmonate; Stearidonic acid; Traumatic acid; Traumatin; 3-Hexenal; 12-Oxo-9(Z)-dodecenoic acid; 13(S)-HOT; (+)-7-Isojasmonic acid; (+)-7-Isomethyljasmonate; Etherolenic acid; Colnelenic acid; 9(S)-HPOT; 9-Oxononanoic acid; 3,6-Nonadienal; 9,10-EOT; 10-OPDA; 9(S)-HOT; OPC8-CoA; trans-2-Enoyl-OPC8-CoA; 3-Oxo-OPC8-CoA; OPC6-CoA; trans-2-Enoyl-OPC6-CoA; 3-Oxo-OPC6-CoA; OPC4-CoA; trans-2-Enoyl-OPC4-CoA; 3-Oxo-OPC4-CoA; (+)-7-Isojasmonic acid CoA; 2(R)-HPOT; 2(R)-HOT; Heptadecatrienal; Norlinolenic acid; Volicitin; 17-Hydroxylinolenic acid; (3Z)-Hex-3-en-1-yl acetate; 9-Hydroxy-12-oxo-10(E),15(Z)-octadecadienoic acid; 9-Hydroxy-12-oxo-15(Z)-octadecenoic acid

This pathway is alpha-Linolenic acid metabolism - Glaciecola sp. 4H-3-7+YE-5.
KEGG pathway gag00592
Class: Metabolism > Lipid metabolism
